Organism: Pseudomonas syringae pv. pisi str. 1704B. Proteins placed by automatic annotation (unreviewed entries).

Member: dTDP-4-dehydrorhamnose reductase (EC 1.1.1.133). Genes: PSYPI_16500 (F3GA00), PSYPI_34660 (F3GJ82), PSYPI_39789 (F3GLZ9)
  dTDP-beta-L-rhamnose + NADP(+) = dTDP-4-dehydro-beta-L-rhamnose + NADPH + H(+) [RHEA:21796]

Pathway: LPS O-antigen biosynthesis (bacterial outer membrane biogenesis) in Pseudomonas syringae pv. pisi str. 1704B.
